A KEGG organism pathway
Organism: Allocoprococcus comes (Prokaryotes > Bacteria > Clostridia > Allocoprococcus)
Genes are placed on KEGG's reference pathway by orthology. The organism may not use every step.

Reactions
  L-Tyrosine <=> 3-(4-Hydroxyphenyl)pyruvate. L-Tyrosine + 2-Oxoglutarate <=> 3-(4-Hydroxyphenyl)pyruvate + L-Glutamate (R00734, EC 2.6.1.1, 2.6.1.9). Catalysed by histidinol-phosphate aminotransferase: I6K69_04555, I6K69_15620; aspartate aminotransferase: I6K69_15615.
  Prephenate => 3-(4-Hydroxyphenyl)pyruvate. Prephenate + NAD+ <=> 3-(4-Hydroxyphenyl)pyruvate + CO2 + NADH + H+ (R01728, EC 1.3.1.12). Catalysed by prephenate dehydrogenase: I6K69_14985.

Name of this pathway: Novobiocin biosynthesis - Allocoprococcus comes
KEGG pathway ccom00401
Class: Metabolism > Biosynthesis of other secondary metabolites
